Organism: Gasterosteus aculeatus aculeatus. Proteins placed by automatic annotation (unreviewed entries).

Sub-pathway: sn-glycerol 3-phosphate from glycerol
Step 1 of 1: glycerol kinase (EC 2.7.1.30). Genes: ENSGACG00000001559.2 (G3N9Q2), ENSGACG00000013712.2 (G3PKJ8)
  glycerol + ATP = sn-glycerol 3-phosphate + ADP + H(+) [RHEA:21644]

Not placed at a step:
Other members. Genes: ENSGACG00000001559.2 (G3N9Q1), ENSGACG00000013712.2 (G3PKK1), ENSGACG00000015760.2 (G3PT63)

Pathway: glycerol degradation via glycerol kinase pathway (polyol metabolism) in Gasterosteus aculeatus aculeatus.
